Asparagine biosynthesis in Thioalkalivibrio nitratireducens DSM 14787

Genome GCF_000321415.2 (Gammaproteobacteria); 1 of 2 orthologous groups present.

- AsnB, Asparagine synthetase B (glutamine-hydrolyzing) (COG0367; EC 6.3.5.4): TVNIR_RS05615 (WP_015258017.1, 595 aa), TVNIR_RS17785 (WP_015260469.1, 672 aa)
Not found in this genome: AsnA (COG2502)
